Cell wall organisation > cutin and suberin > biosynthesis regulation
Oryza sativa Japonica Group, MapMan bin assignment (MapMan store resource 541)

Identifier: 21.9.3
Parent bin: Cell wall organisation > cutin and suberin
Child terms with annotated genes: Cell wall organisation > cutin and suberin > biosynthesis regulation > transcription factor (SHN) (2); Cell wall organisation > cutin and suberin > biosynthesis regulation > regulatory protein (CFL) (1)

Cell wall organisation > cutin and suberin > biosynthesis regulation > transcription factor (SHN) (2):
- LOC4328653 (ethylene-responsive transcription factor WIN1)
- LOC4341466 (ethylene-responsive transcription factor WIN1)

Cell wall organisation > cutin and suberin > biosynthesis regulation > regulatory protein (CFL) (1):
- CFL1 (Protein CURLY FLAG LEAF 1)
